# Cell cycle organisation > DNA replication > preinitiation > MCM replicative DNA helicase complex > component MCM6

Organism: Setaria italica
Source: MapMan bin assignment (PLAZA 5.0)

Genes assigned to this bin (1):
- Seita.3G082800

Identifier: 13.2.1.2.5
Parent bin: Cell cycle organisation > DNA replication > preinitiation > MCM replicative DNA helicase complex
